Beta-alanine biosynthesis in Pomatorhinus ruficollis

Class: Amino-acid biosynthesis. Proteins placed by automatic annotation (unreviewed entries).

Member: dihydropyrimidine dehydrogenase (NADP(+)) (EC 1.3.1.2). Genes: Dpyd (PORRUF_R11097, A0A7L4IIP8)
  5,6-dihydrothymine + NADP(+) = thymine + NADPH + H(+) [RHEA:58284]
  5,6-dihydrouracil + NADP(+) = uracil + NADPH + H(+) [RHEA:18093]
